Pathway: Neutrophil extracellular trap formation - Pteropus vampyrus (large flying fox)
KEGG pathway pvp04613
Organism: Pteropus vampyrus (large flying fox) (Eukaryotes > Animals > Mammals > Chiroptera)
Projected from a reference pathway through KEGG orthologs, so not all of it need apply to this organism.
Class: Organismal Systems > Immune system

Neutrophils play a central role in innate immune defense. One of the mechanisms of neutrophil action is the formation of neutrophil extracellular traps (NETs), the extracellular structures composed of chromatin coated with histones, proteases and granular and cytosolic proteins that help catch and kill microorganisms. NETs are formed by a process known as "NETosis" that can be triggered by microorganisms and endogenous stimuli, such as damage-associated molecular patterns and immune complexes, and involves activation in most cases of nicotinamide adenine dinucleotide phosphate (NADPH)-oxidase, which produces reactive oxygen species (ROS). Recent study has reported that there are two different mechanisms of NETosis, including a lytic NETosis and a vital NETosis. Lytic NETosis begins with nuclear delobulation and the disassembly of the nuclear envelope and continues with loss of cellular polarization, chromatin decondensation and plasma membrane rupture. Vital NETosis can occur independently of cell death and involves the secreted expulsion of nuclear chromatin that is accompanied by the release of granule proteins through degranulation.

## Interactions and regulation (reference wiring, genes placed by orthology)
* Key: -> activation, -| inhibition, => induced expression, =| repressed expression, --- binding, -+- dissociation, ..> indirect effect, -/- lost interaction, ... state change.
* 105303404 [FCGR3] -> SYK
* SYK -> MAP3K7
* MAP3K7 -> MAP2K1/MAP2K2 (phosphorylation)
* MAP2K1/MAP2K2 -> MAPK1/MAPK3 (phosphorylation)
* MAPK1/MAPK3 -> the complex of CYBB + 105299919 [CYBA] + NCF1 + NCF2 + RAC1/RAC2 + NCF4/105310426 [NCF4] (indirect effect)
* the complex of CYBB + 105299919 [CYBA] + NCF1 + NCF2 + RAC1/RAC2 + NCF4/105310426 [NCF4] -> Hydrogen peroxide/Superoxide
* RAF1 -> MAP2K1/MAP2K2 (phosphorylation)
* TLR7/TLR8 -> the complex of CYBB + 105299919 [CYBA] + NCF1 + NCF2 + RAC1/RAC2 + NCF4/105310426 [NCF4] (indirect effect)
* 12-O-Tetradecanoylphorbol 13-acetate -> PRKCA/PRKCG/105308818 [PRKCB] (indirect effect)
* PRKCA/PRKCG/105308818 [PRKCB] -> ATG7
* PRKCA/PRKCG/105308818 [PRKCB] -> the complex of CYBB + 105299919 [CYBA] + NCF1 + NCF2 + RAC1/RAC2 + NCF4/105310426 [NCF4] (indirect effect)
* SRC -> 105309973 [FCGR1A]; ITGAM/ITGB2; ITGAL/ITGB2; CLEC7A; ITGAM; C5AR1
* CLEC7A --- SYK
* SYK -> PLCB2 group (PLCB2, PLCB3, PLCB4, PLCB1, PLCG1, PLCG2); PIK3CD group (PIK3CD, PIK3CA, PIK3CB, PIK3R2, PIK3R1, 105297140 [PIK3R1_2_3])
* SYK -> MAPK1/MAPK3 (indirect effect)
* PLCB2 group -> Diacylglycerol; D-myo-Inositol 1,4,5-trisphosphate
* Diacylglycerol -> PRKCA/PRKCG/105308818 [PRKCB]
* PIK3CD group -> Phosphatidylinositol-3,4,5-trisphosphate
* Phosphatidylinositol-3,4,5-trisphosphate -> AKT3/AKT1/105300159 [AKT]; NFKB1/RELA
* AKT3/AKT1/105300159 [AKT] -> MTOR (indirect effect)
* MTOR -> ATG7 (indirect effect)
* ITGAL/ITGB2 --- SYK
* ITGAM/ITGB2 --- SYK
* C5AR1 --- SYK
* C5AR1 -> Calcium cation (indirect effect)
* Calcium cation -> PADI4 (indirect effect)
* PADI4 ... PADI4
* ITGAM --- SYK
* ITGAM -> Calcium cation (indirect effect)
* VDAC1 group (VDAC1, VDAC2, VDAC3, SLC25A31, SLC25A4, SLC25A5, PPIF, 105295516 [SLC25A4S], 105308002 [SLC25A4S]) -> Hydrogen peroxide/Superoxide (indirect effect)
* MPO ... MPO
* beta-D-Glucan -> ITGAM/ITGB2; ITGAL/ITGB2
* beta-D-Glucan -> CLEC7A
* Mannan -> ITGAM/ITGB2; ITGAL/ITGB2
* Formylmethionyl-leucyl-phenylalanine methyl ester -> 105306588 [FPRL]/105310940 [FPRL]
* 105306588 [FPRL]/105310940 [FPRL] -> PLCB2 group; PIK3CD group (indirect effect)
* C3 -> ITGAM
* C5 -> C5AR1
* Lipopolysaccharide -> TLR2; TLR4
* TLR4 -> MAPK14/MAPK13/105308283 [P38] (indirect effect)
* TLR2 -> MAPK1/MAPK3 (indirect effect)
* the complex of ITGA2B + ITGB3 --- FGA/FGB/FGG
* FGA/FGB/FGG --- ITGAM/ITGB2
* HMGB1 -> TLR2; TLR4
* VWF --- ITGAM/ITGB2
* 105297443 [CASP4]/105297474 [CASP4] -> GSDMD
* SELP -> SELPLG
* HMGB1 -> AGER
* CASP1 -> GSDMD

## Genes
* NCF4 (105288306): neutrophil cytosol factor 4 [K08012]
* PLCB2 (105288781): 1-phosphatidylinositol 4,5-bisphosphate phosphodiesterase beta-2 [K05858; EC 3.1.4.11]
* VDAC2 (105288878): voltage-dependent anion-selective channel protein 2 [K15040]
* PPIF (105288974): peptidyl-prolyl cis-trans isomerase F, mitochondrial [K09565; EC 5.2.1.8]
* MAPK1 (105289326): mitogen-activated protein kinase 1 isoform X2 [K04371; EC 2.7.11.24]
* PLCG2 (105289863): 1-phosphatidylinositol 4,5-bisphosphate phosphodiesterase gamma-2 [K05859; EC 3.1.4.11]
* HAT1 (105290446): histone acetyltransferase type B catalytic subunit isoform X2 [K11303; EC 2.3.1.48]
* HDAC1 (105290575): histone deacetylase 1 [K06067; EC 3.5.1.98]
* TLR2 (105291526): toll-like receptor 2 [K10159]
* GP1BA (105291761): platelet glycoprotein Ib alpha chain [K06261]
* 105291893: histone H3.3-like [K11253]
* HMGB1 (105292095): high mobility group protein B1 [K10802]
* CLCN3 (105292161): H(+)/Cl(-) exchange transporter 3 isoform X3 [K05012]
* FGB (105292188): fibrinogen beta chain [K03904]
* FGG (105292189): fibrinogen gamma chain isoform X1 [K03905]
* FGA (105292224): fibrinogen alpha chain [K03903]
* 105292582: histone H3.3 [K11253]
* TLR4 (105292652): toll-like receptor 4 [K10160]
* C5 (105292665): complement C5 [K03994]
* NFKB1 (105293029): nuclear factor NF-kappa-B p105 subunit isoform X1 [K02580]
* 105293361: histone H3.3 [K11253]
* SLC25A31 (105293469): ADP/ATP translocase 4 [K05863]
* 105293587: core histone macro-H2A.1 isoform X1 [K11251]
* VDAC1 (105293648): voltage-dependent anion-selective channel protein 1 [K05862]
* CLCN4 (105293974): H(+)/Cl(-) exchange transporter 4 [K05012]
* TLR7 (105293980): toll-like receptor 7 [K05404]
* TLR8 (105293981): toll-like receptor 8 [K10170]
* AQP9 (105294324): aquaporin-9 isoform X1 [K09877]
* PADI4 (105294397): protein-arginine deiminase type-4 [K24669; EC 3.5.3.15]
* MTOR (105294429): serine/threonine-protein kinase mTOR [K07203; EC 2.7.11.1]
* ACTB (105294565): actin, cytoplasmic 1 isoform X1 [K05692]
* RAC1 (105294623): LOW QUALITY PROTEIN: ras-related C3 botulinum toxin substrate 1 [K04392]
* SLC25A4 (105294703): ADP/ATP translocase 1 [K05863]
* HDAC11 (105294980): histone deacetylase 11 isoform X1 [K11418; EC 3.5.1.98]
* HDAC9 (105295022): histone deacetylase 9 [K11409; EC 3.5.1.98]
* NCF2 (105295040): neutrophil cytosol factor 2 [K08010]
* HDAC2 (105295257): histone deacetylase 2 [K06067; EC 3.5.1.98]
* 105295516: ADP/ATP translocase 3-like [K05863]
* CLEC7A (105295897): C-type lectin domain family 7 member A isoform X1 [K10074]
* VWF (105296024): von Willebrand factor [K03900]
* 105296302: histone H2A type 1-H [K11251]
* 105296305: histone H2B 1/2-like [K11252]
* 105296306: histone H2B type 1 isoform X1 [K11252]
* 105296307: histone H4 [K11254]
* 105296308: histone H2A type 2-C-like [K11251]
* 105296310: histone H3.1 [K11253]
* 105296311: histone H4 [K11254]
* 105296318: histone H2B type 1 [K11252]
* 105296321: histone H2A type 1-A-like [K11251]
* 105296322: histone H2A type 1-A [K11251]
* 105296327: histone H2B type 1-A [K11252]
* 105296328: histone H2A type 1 [K11251]
* 105296402: histone H3.1 [K11253]
* SRC (105296513): proto-oncogene tyrosine-protein kinase Src [K05704; EC 2.7.10.2]
* PLCG1 (105296521): 1-phosphatidylinositol 4,5-bisphosphate phosphodiesterase gamma-1 [K01116; EC 3.1.4.11]
* PIK3R2 (105296605): phosphatidylinositol 3-kinase regulatory subunit beta [K02649]
* MAP3K7 (105297002): mitogen-activated protein kinase kinase kinase 7 [K04427; EC 2.7.11.25]
* HDAC3 (105297029): histone deacetylase 3 [K11404; EC 3.5.1.98]
* 105297140: phosphatidylinositol 3-kinase regulatory subunit gamma isoform X1 [K02649]
* C5AR1 (105297312): C5a anaphylatoxin chemotactic receptor 1 [K04010]
* 105297443: caspase-13-like isoform X1 [K04394; EC 3.4.22.57, 3.4.22.64]
* CASP1 (105297444): caspase-1 isoform X1 [K01370; EC 3.4.22.36]
* 105297474: caspase-13-like [K04394; EC 3.4.22.57, 3.4.22.64]
* HDAC7 (105297500): histone deacetylase 7 isoform X1 [K11408; EC 3.5.1.98]
* PRKCA (105297702): protein kinase C alpha type isoform X1 [K02677; EC 2.7.11.13]
* PLCB3 (105297846): 1-phosphatidylinositol 4,5-bisphosphate phosphodiesterase beta-3 [K05858; EC 3.1.4.11]
* RELA (105297999): transcription factor p65 [K04735]
* AKT3 (105298702): RAC-gamma serine/threonine-protein kinase isoform X1 [K04456; EC 2.7.11.1]
* PLCB4 (105298737): 1-phosphatidylinositol 4,5-bisphosphate phosphodiesterase beta-4 isoform X1 [K05858; EC 3.1.4.11]
* RAF1 (105299021): RAF proto-oncogene serine/threonine-protein kinase isoform X1 [K04366; EC 2.7.11.1]
* ATG7 (105299027): ubiquitin-like modifier-activating enzyme ATG7 isoform X2 [K08337]
* PIK3R1 (105299371): phosphatidylinositol 3-kinase regulatory subunit alpha isoform X3 [K02649]
* PLCB1 (105299444): 1-phosphatidylinositol 4,5-bisphosphate phosphodiesterase beta-1 [K05858; EC 3.1.4.11]
* NCF1 (105299667): neutrophil cytosol factor 1 isoform X1 [K08011]
* 105299771: histone H2A-Bbd type 1 [K11251]
* SELP (105299832): LOW QUALITY PROTEIN: P-selectin [K06496]
* 105299919: cytochrome b-245 light chain [K08009]
* H3-4 (105299948): histone H3.1 [K11253]
* 105299998: LOW QUALITY PROTEIN: histone H2A type 3 [K11251]
* 105300115: core histone macro-H2A.2 [K11251]
* 105300159: RAC-beta serine/threonine-protein kinase isoform X2 [K04456; EC 2.7.11.1]
* SYK (105300248): tyrosine-protein kinase SYK isoform X1 [K05855; EC 2.7.10.2]
* VDAC3 (105300538): voltage-dependent anion-selective channel protein 3 isoform X1 [K15041]
* MAPK14 (105301035): mitogen-activated protein kinase 14 isoform X1 [K04441; EC 2.7.11.24]
* MAPK13 (105301036): mitogen-activated protein kinase 13 [K04441; EC 2.7.11.24]
* C3 (105301109): complement C3 [K03990]
* ACTG1 (105301152): actin, cytoplasmic 2 [K05692]
* GSDMD (105301988): gasdermin-D [K20917]
* MPO (105302124): myeloperoxidase [K10789; EC 1.11.2.2]
* 105302515: histone H2A-Bbd type 2/3 [K11251]
* 105302777: histone H2A.J [K11251]
* 105302803: histone H4 [K11254]
* ITGB2 (105303028): integrin beta-2 [K06464]
* 105303404: low affinity immunoglobulin gamma Fc region receptor III-B-like isoform X1 [K06463]
* ITGB3 (105303446): integrin beta-3 isoform X1 [K06493]
* HDAC5 (105303496): histone deacetylase 5 isoform X1 [K11406; EC 3.5.1.98]
* ITGA2B (105303529): integrin alpha-IIb [K06476]
* 105303775: uncharacterized protein LOC105303775 [K11252]
* AKT1 (105303899): RAC-alpha serine/threonine-protein kinase [K04456; EC 2.7.11.1]
* SELPLG (105303938): P-selectin glycoprotein ligand 1 [K06544]
* ITGAM (105304501): integrin alpha-M isoform X1 [K06461]
* ITGAL (105304532): integrin alpha-L isoform X1 [K05718]
* MAPK3 (105304566): mitogen-activated protein kinase 3 isoform X1 [K04371; EC 2.7.11.24]
* 105305213: histone deacetylase 4 [K11406; EC 3.5.1.98]
* AGER (105305278): advanced glycosylation end product-specific receptor isoform X9 [K19722]
* SLC25A5 (105305546): ADP/ATP translocase 2 [K05863]
* 105306588: N-formyl peptide receptor 2 [K04173]
* MAP2K2 (105306744): dual specificity mitogen-activated protein kinase kinase 2 [K04369; EC 2.7.12.2]
* 105307067: histone H3.3-like [K11253]
* PIK3CD (105307215): phosphatidylinositol 4,5-bisphosphate 3-kinase catalytic subunit delta isoform isoform X1 [K00922; EC 2.7.1.153]
* PIK3CA (105307575): phosphatidylinositol 4,5-bisphosphate 3-kinase catalytic subunit alpha isoform [K00922; EC 2.7.1.153]
* HDAC8 (105307757): histone deacetylase 8 isoform X1 [K11405; EC 3.5.1.98]
* 105308002: ADP/ATP translocase 3 [K05863]
* 105308283: mitogen-activated protein kinase 11 isoform X2 [K04441; EC 2.7.11.24]
* HDAC10 (105308284): histone deacetylase 10 isoform X2 [K18671; EC 3.5.1.98]
* CYBB (105308561): cytochrome b-245 heavy chain [K21421; EC 1.-.-.-]
* 105308687: histone H2B type 2-E [K11252]
* 105308756: histone H2A.V [K11251]
* 105308818: protein kinase C beta type [K19662; EC 2.7.11.13]
* 105308856: histone H2AX [K11251]
* PIK3CB (105308956): phosphatidylinositol 4,5-bisphosphate 3-kinase catalytic subunit beta isoform isoform X2 [K00922; EC 2.7.1.153]
* 105309239: histone H2A-Bbd type 2/3-like [K11251]
* 105309409: cathepsin G-like [K01319; EC 3.4.21.20]
* 105309413: cathepsin G-like [K01319; EC 3.4.21.20]
* PRKCG (105309462): protein kinase C gamma type [K19663; EC 2.7.11.13]
* MAP2K1 (105309827): dual specificity mitogen-activated protein kinase kinase 1 isoform X1 [K04368; EC 2.7.12.2]
* CLCN5 (105309965): H(+)/Cl(-) exchange transporter 5 isoform X1 [K05012]
* 105309973: high affinity immunoglobulin gamma Fc receptor I-like isoform X1 [K06498]
* 105309974: histone H2B type 2-F [K11252]
* 105309975: histone H2A type 2-A isoform X2 [K11251]
* 105309976: histone H3 [K11253]
* 105309978: histone H2B type 2-E [K11252]
* HDAC6 (105310009): histone deacetylase 6 isoform X2 [K11407; EC 3.5.1.98]
* 105310426: neutrophil cytosol factor 4-like [K08012]
* 105310606: late histone H2B.L4-like [K11252]
* 105310940: N-formyl peptide receptor 2-like [K04173]
* 105311102: histone H2A type 1-like [K11251]
* 105311111: histone H2B type 1-A [K11252]
* 105311488: histone H2B, gonadal-like [K11252]
* 105311489: histone H2B, gonadal-like [K11252]
* 105311490: late histone H2B.L4-like [K11252]
* 105311491: histone H2B-like [K11252]
* 105311492: histone H2B-like [K11252]
* RAC2 (105311532): ras-related C3 botulinum toxin substrate 2 isoform X2 [K07860]
* 105311720: histone H2B type 1-K [K11252]
* 105311756: histone H2B, sperm-like [K11252]
* 105311769: histone H2B type 1-K-like [K11252]
* 111728728: histone H2A type 1 [K11251]
* 111728749: histone H2A type 2-C [K11251]
* 111739453: histone H2B-like [K11252]
* 111743863: histone H2A type 1-like [K11251]
* 111743870: histone H4 [K11254]

## Compounds on the reference map, across all species
Hydrogen peroxide; DNA; Calcium cation; Diacylglycerol; Lipopolysaccharide; Mannan; Hyaluronate; beta-D-Glucan; Superoxide; D-myo-Inositol 1,4,5-trisphosphate; 12-O-Tetradecanoylphorbol 13-acetate; Phosphatidylinositol-3,4,5-trisphosphate; Formylmethionyl-leucyl-phenylalanine methyl ester

## Related pathways
* MAPK signaling pathway; Calcium signaling pathway; Autophagy - animal; PI3K-Akt signaling pathway; Complement and coagulation cascades; Platelet activation; Toll-like receptor signaling pathway; NOD-like receptor signaling pathway; Fc gamma R-mediated phagocytosis
